A KEGG organism pathway
Organism: Malacoplasma iowae (Prokaryotes > Bacteria > Mycoplasmatota > Malacoplasma)
Projected from a reference pathway through KEGG orthologs, so not all of it need apply to this organism.

[Reactions]
  L-Aspartate => L-Asparagine. ATP + L-Aspartate + Ammonia <=> AMP + Diphosphate + L-Asparagine (R00483, EC 6.3.1.1). Catalysed by aspartate--ammonia ligase: asnA (EER00_02240).
  L-Aspartate => N6-(1,2-Dicarboxyethyl)-AMP. GTP + IMP + L-Aspartate <=> GDP + Orthophosphate + N6-(1,2-Dicarboxyethyl)-AMP (R01135, EC 6.3.4.4). Catalysed by adenylosuccinate synthase: EER00_01350.
  N6-(1,2-Dicarboxyethyl)-AMP => Fumarate. N6-(1,2-Dicarboxyethyl)-AMP <=> Fumarate + AMP (R01083, EC 4.3.2.2). Catalysed by adenylosuccinate lyase: purB (EER00_01355).
  L-Aspartate => N-Carbamoyl-L-aspartate. Carbamoyl phosphate + L-Aspartate <=> Orthophosphate + N-Carbamoyl-L-aspartate (R01397, EC 2.1.3.2). Catalysed by aspartate carbamoyltransferase catalytic subunit: EER00_00915.

The pathway described above: Alanine, aspartate and glutamate metabolism - Malacoplasma iowae
KEGG pathway miw00250
Class: Metabolism > Amino acid metabolism
